Organism: Mus musculus (translated from human by orthology)

Regulation collected from pathway and interaction resources:
Map2k6 (Dual specificity mitogen-activated protein kinase kinase 6) activates [this gene product] [ACSN, BEL-Large-Corpus, Cui2007, HINT, HPRD, KEGG-MEDICUS, NCI-PID, PhosphoNetworks, PhosphoPoint, PhosphoSite, Reactome, SIGNOR, SignaLink3, Wang, dbPTM, iPTMnet, phosphoELM; PMID 11274345, 12738796, 18855897, 21614932, 12761180, 32707033, 11062067, 11238375, 19230643, 9790884, 11242034, 18988627, 23331499, 18083107, 19413330]
Map2k3 (Dual specificity mitogen-activated protein kinase kinase 3) activates [this gene product] [ACSN, BEL-Large-Corpus, HPRD, KEGG-MEDICUS, NCI-PID, PhosphoNetworks, PhosphoPoint, PhosphoSite, SIGNOR, SignaLink3, Wang, dbPTM, iPTMnet, phosphoELM; PMID 11274345, 12738796, 18855897, 21614932, 11062067, 11238375, 11242034, 23331499, 18083107, 19413330]
[this gene product] ([this gene product]) acts on [this gene product] [HINT, HPRD, HPRD-phos, PhosphoSite, iPTMnet, phosphoELM; PMID 10508788, 31794659, 10567720, 19413330]
Ptpn3 (Tyrosine-protein phosphatase non-receptor type 3) acts on [this gene product] [DEPOD, HINT; PMID 20332238, 25314968, 25728925]
Sntb1 (Beta-1-syntrophin) inhibits [this gene product] [HINT, HPRD, SIGNOR; PMID 10212242, 30126976, 29681515]
Dusp1 (Dual specificity protein phosphatase 1) inhibits [this gene product] [ACSN, Cui2007, HPRD, Wang; PMID 11359773, 11062068]
Map2k4 (Dual specificity mitogen-activated protein kinase kinase 4) activates [this gene product] [HPRD, HPRD-phos, KEGG-MEDICUS, PhosphoNetworks, PhosphoPoint, PhosphoSite, Wang, iPTMnet, phosphoELM; PMID 11062067, 19413330]
Pkn1 (Serine/threonine-protein kinase N1) acts on [this gene product] [HPRD, PhosphoPoint, SPIKE; PMID 12761180, 17145710]
Dusp10 (Dual specificity protein phosphatase 10) inhibits [this gene product] [ACSN, Cui2007, Wang; PMID 11359773]
Dusp16 inhibits [this gene product] [ACSN, Wang; PMID 11359773]
Dusp6 (Dual specificity protein phosphatase 6) inhibits [this gene product] [ACSN, Wang; PMID 11359773]
Eef2k (Eukaryotic elongation factor 2 kinase) acts on [this gene product] [HPRD, PhosphoPoint, SIGNOR; PMID 12171600]
Gm42878 activates [this gene product] [HPRD, InnateDB, PhosphoPoint, Wang; PMID 9628874]
Mapkapk5 (MAP kinase-activated protein kinase 5) activates [this gene product] [HPRD, InnateDB, PhosphoPoint, Wang; PMID 9628874]
Ppm1d (Protein phosphatase 1D) inhibits [this gene product] [SIGNOR; PMID 15870257]
Snta1 (Alpha-1-syntrophin) acts on [this gene product] [DOMINO, HPRD, Lit-BM-17, PDZBase, SPIKE; PMID 10212242]
Signalling regulators without a cited paper, each activates [this gene product]: A0A0G2JGW6, Btk, Cdc42, Cdk5, Cyba, Cybb, Egf, Fgfr4, Jak2, Lck, Map4k2, Mapk8, Ncf1, Ncf2, Ncf4, Nox1, Nox3, Pak1, Pak4, Pdpk1, Pgr, Prkaa1, Ptk2, Ptk2b, Syk, Zap70 [Wang]; Map2k1, Map2k2 [KEGG-MEDICUS]; Map2k7 [KEGG-MEDICUS, Wang]
Signalling regulators without a cited paper, each inhibits [this gene product]: Dusp14, Dusp3, Dusp4, Dusp5, Dusp7, Dusp8, Dusp9, Ptpn5, Ptpn7, Ptprr [Wang]
Phosphorylation at Ser3 by [this gene product] [HPRD, KEA, PhosphoSite, phosphoELM; PMID 10567720, 19413330]
Dephosphorylation at Thr183 by Ppm1d [SIGNOR; PMID 15870257]
Phosphorylation at Thr183 by Map2k6 [BEL-Large-Corpus, HPRD, KEA, NCI-PID, PhosphoNetworks, PhosphoSite, Reactome, SIGNOR, phosphoELM; PMID 11062067, 11238375, 19230643, 9790884]; Map2k3 [BEL-Large-Corpus, HPRD, KEA, NCI-PID, PhosphoNetworks, PhosphoSite, phosphoELM; PMID 11062067, 11238375]; Ppm1d [SIGNOR; PMID 15870257]
Phosphorylation at Tyr185 by Map2k6 [HPRD, KEA, NCI-PID, PhosphoNetworks, PhosphoSite, Reactome, SIGNOR, dbPTM, phosphoELM; PMID 11062067, 11238375, 19230643, 9790884, 18083107, 19413330]; Map2k3 [BEL-Large-Corpus, HPRD, KEA, NCI-PID, PhosphoNetworks, PhosphoSite, dbPTM, phosphoELM; PMID 11062067, 11238375, 18083107, 19413330]; Map2k4 [HPRD, KEA, PhosphoNetworks, PhosphoSite, phosphoELM; PMID 11062067, 19413330]

Target: Mapk12
Identifier: O08911
Protein name: Mitogen-activated protein kinase 12